MapMan bin: Protein modification > phosphorylation > TKL protein kinase superfamily > protein kinase (DUF26)
Species: Triticum turgidum
Database: MapMan bin assignment (PLAZA 5.0)
Identifier: 18.4.1.17
Parent bin: Protein modification > phosphorylation > TKL protein kinase superfamily

Genes assigned to this bin (66):
TRITD1Av1G025510, TRITD1Av1G102490, TRITD1Av1G170240, TRITD1Av1G222950, TRITD1Av1G222970, TRITD1Av1G223030, TRITD1Bv1G033000, TRITD1Bv1G156400, TRITD1Bv1G220450, TRITD1Bv1G220460, TRITD1Bv1G220520, TRITD1Bv1G220540, TRITD2Av1G084330, TRITD2Av1G084510, TRITD2Av1G084600, TRITD2Av1G084610, TRITD2Av1G084660, TRITD2Av1G084730, TRITD2Av1G084910, TRITD2Av1G085240, TRITD2Bv1G089480, TRITD2Bv1G090000, TRITD2Bv1G090010, TRITD2Bv1G090040, TRITD2Bv1G090070,
TRITD2Bv1G090190, TRITD2Bv1G090370, TRITD2Bv1G090400, TRITD2Bv1G090750, TRITD2Bv1G265970, TRITD3Av1G001110, TRITD3Av1G008970, TRITD3Av1G008980, TRITD3Av1G009010, TRITD3Av1G009080, TRITD3Av1G009120, TRITD3Av1G028450, TRITD3Av1G271220, TRITD3Bv1G011400, TRITD3Bv1G011410, TRITD3Bv1G011530, TRITD3Bv1G011540, TRITD3Bv1G011560, TRITD4Av1G210110, TRITD4Av1G210120, TRITD4Av1G252780, TRITD4Av1G255960, TRITD4Av1G255970, TRITD5Av1G022800, TRITD5Av1G023190,
TRITD5Av1G187620, TRITD5Av1G187640, TRITD5Av1G187660, TRITD5Av1G228620, TRITD5Bv1G023250, TRITD5Bv1G023790, TRITD5Bv1G027090, TRITD5Bv1G242590, TRITD5Bv1G249840, TRITD6Av1G001470, TRITD6Av1G217070, TRITD6Bv1G215190, TRITD6Bv1G215260, TRITD7Av1G006960, TRITD7Av1G006970, TRITD7Av1G051020
